# RNA polymerase - Anopheles coustani
KEGG pathway acos03020
Organism: Anopheles coustani (Eukaryotes > Animals > Insects > Diptera)
Derived from the reference map by orthology, which does not show that the pathway is active here.
Only part of this genome's gene assignments is listed here.
Class: Genetic Information Processing > Transcription

[Genes]
* RpI1 (131258544): DNA-directed RNA polymerase I subunit RPA1 [K02999; EC 2.7.7.6]
* RpI12 (131271491): DNA-directed RNA polymerase I subunit RPA12 [K03000]
* RpI135 (131266415): DNA-directed RNA polymerase I subunit RPA2 [K03002; EC 2.7.7.6]
* Polr1F (131271713): DNA-directed RNA polymerase I subunit RPA43 [K03004]
* 131263395: DNA-directed RNA polymerase I subunit RPA49 [K03005]
* RpII215 (131266728): DNA-directed RNA polymerase II subunit RPB1 [K03006; EC 2.7.7.6]
* Rpb10 (131271354): DNA-directed RNA polymerases I, II, and III subunit RPABC5 [K03007]
* Rpb11 (131266870): DNA-directed RNA polymerase II subunit RPB11 [K03008]
* Rpb12 (131260633): DNA-directed RNA polymerases I, II, and III subunit RPABC4 [K03009]
* RpII140 (131259351): DNA-directed RNA polymerase II subunit RPB2 [K03010; EC 2.7.7.6]
* RpII33 (131259456): DNA-directed RNA polymerase II subunit RPB3 [K03011]
* Polr2D (131259907): DNA-directed RNA polymerase II subunit RPB4 [K03012]
* Rpb5 (131267138): DNA-directed RNA polymerases I, II, and III subunit RPABC1 [K03013]
* RpII18 (131267707): DNA-directed RNA polymerases I, II, and III subunit RPABC2 [K03014]
* Rpb7 (131260253): DNA-directed RNA polymerase II subunit RPB7 [K03015]
* Rpb8 (131260540): DNA-directed RNA polymerases I, II, and III subunit RPABC3 [K03016]
* RpII15 (131262178): DNA-directed RNA polymerase II subunit RPB9 [K03017]
* Polr3A (131265525): DNA-directed RNA polymerase III subunit RPC1 [K03018; EC 2.7.7.6]
* Polr3K (131263734): DNA-directed RNA polymerase III subunit RPC11 [K03019]
* l(2)37Cg (131262162): DNA-directed RNA polymerases I and III subunit RPAC2 [K03020]
* RpIII128 (131262598): DNA-directed RNA polymerase III subunit RPC2 [K03021; EC 2.7.7.6]
* Polr3H (131270776): DNA-directed RNA polymerase III subunit RPC8 [K03022]
* Polr3C (131271377): DNA-directed RNA polymerase III subunit RPC3 [K03023]
* Polr3G (131260929): DNA-directed RNA polymerase III subunit RPC7 [K03024]
* Polr3F (131272023): DNA-directed RNA polymerase III subunit RPC6 [K03025]
* RpIIIC53 (131271661): DNA-directed RNA polymerase III subunit RPC4 [K03026]
* Polr1C (131267095): DNA-directed RNA polymerases I and III subunit RPAC1 [K03027]
* Polr3E (131267490): DNA-directed RNA polymerase III subunit RPC5 [K14721]
* Polr3I (131265220): DNA-directed RNA polymerase III subunit RPC9 [K25304]
